# One carbon pool by folate - Mycoplasmopsis synoviae 53
KEGG pathway msy00670
Organism: Mycoplasmopsis synoviae 53 (Prokaryotes > Bacteria > Mycoplasmatota > Mycoplasmopsis)
Derived from the reference map by orthology, which does not show that the pathway is active here.
Class: Metabolism > Metabolism of cofactors and vitamins

C1-unit interconversion, prokaryotes (module M00140, partly present):
Step 1: Tetrahydrofolate <=> 5,10-Methylenetetrahydrofolate. 5,10-Methylenetetrahydrofolate + Glycine + H2O <=> Tetrahydrofolate + L-Serine (R00945, EC 2.1.2.1). Catalysed by glycine hydroxymethyltransferase: glyA (MS53_0305).
Step 2: 5,10-Methylenetetrahydrofolate <=> 5,10-Methenyltetrahydrofolate. 5,10-Methylenetetrahydrofolate + NADP+ <=> 5,10-Methenyltetrahydrofolate + NADPH (R01220, EC 1.5.1.5). Catalysed by methylenetetrahydrofolate dehydrogenase (NADP+) / methenyltetrahydrofolate cyclohydrolase: folD (MS53_0297).
Step 3: 5,10-Methenyltetrahydrofolate <=> 10-Formyltetrahydrofolate. 5,10-Methenyltetrahydrofolate + H2O <=> 10-Formyltetrahydrofolate + H+ (R01655, EC 3.5.4.9). Catalysed by methylenetetrahydrofolate dehydrogenase (NADP+) / methenyltetrahydrofolate cyclohydrolase: folD.
Step 4: 10-Formyltetrahydrofolate <=> Tetrahydrofolate. Reaction R00943. No gene is listed for this step.

Further reactions:
L-Methionine => S-Adenosyl-L-methionine. Orthophosphate + Diphosphate + S-Adenosyl-L-methionine <=> ATP + L-Methionine + H2O (R00177, EC 2.5.1.6). Catalysed by S-adenosylmethionine synthetase: metK (MS53_0610).
5,10-Methylenetetrahydrofolate <=> Dihydrofolate. dUMP + 5,10-Methylenetetrahydrofolate <=> Dihydrofolate + dTMP (R02101, EC 2.1.1.45). Catalysed by thymidylate synthase: thyA (MS53_0398).
Dihydrofolate <=> Tetrahydrofolate. Tetrahydrofolate + NAD+ <=> Dihydrofolate + NADH + H+ (R00936, EC 1.5.1.3). Catalysed by dihydrofolate reductase: folA (MS53_0397).
Dihydrofolate <=> Tetrahydrofolate. Tetrahydrofolate + NADP+ <=> Dihydrofolate + NADPH + H+ (R00939, EC 1.5.1.3). Catalysed by dihydrofolate reductase: folA.
Folate => Tetrahydrofolate. Tetrahydrofolate + 2 NAD+ <=> Folate + 2 NADH + 2 H+ (R00937, EC 1.5.1.3). Catalysed by dihydrofolate reductase: folA.
Folate => Tetrahydrofolate. Tetrahydrofolate + 2 NADP+ <=> Folate + 2 NADPH + 2 H+ (R00940, EC 1.5.1.3). Catalysed by dihydrofolate reductase: folA.
Folate <=> Dihydrofolate. Dihydrofolate + NAD+ <=> Folate + NADH + H+ (R02235, EC 1.5.1.3). Catalysed by dihydrofolate reductase: folA.
Folate <=> Dihydrofolate. Dihydrofolate + NADP+ <=> Folate + NADPH + H+ (R02236, EC 1.5.1.3). Catalysed by dihydrofolate reductase: folA.

Other genes on the map:
pdhD (MS53_0275): dihydrolipoamide dehydrogenase [K00382; EC 1.8.1.4]
